L-leucine biosynthesis in Corynebacterium pollutisoli

Class: Amino-acid biosynthesis. Proteins placed by automatic annotation (unreviewed entries).

Sub-pathway: L-leucine from 3-methyl-2-oxobutanoate
Step 1 of 4: 2-isopropylmalate synthase (EC 2.3.3.13). Genes: leuA (SAMN06295981_0752, A0A1X7ILE2)
  3-methyl-2-oxobutanoate + acetyl-CoA + H2O = (2S)-2-isopropylmalate + CoA + H(+) [RHEA:21524]
Step 2 of 4: 3-isopropylmalate dehydratase (EC 4.2.1.33). Genes: leuD (SAMN06295981_1605, A0A1X7JI58), leuC (SAMN06295981_1606, A0A1X7JI88)
  (2R,3S)-3-isopropylmalate = (2S)-2-isopropylmalate [RHEA:32287]
Step 3 of 4: 3-isopropylmalate dehydrogenase (EC 1.1.1.85). Genes: leuB (SAMN06295981_1624, A0A1X7JHN4)
  (2R,3S)-3-isopropylmalate + NAD(+) = 4-methyl-2-oxopentanoate + CO2 + NADH [RHEA:32271]
Step 4 of 4: branched-chain-amino-acid transaminase (EC 2.6.1.42). Genes: SAMN06295981_0367 (A0A1X7I2R3)
  L-isoleucine + 2-oxoglutarate = (S)-3-methyl-2-oxopentanoate + L-glutamate [RHEA:24801]
  L-leucine + 2-oxoglutarate = 4-methyl-2-oxopentanoate + L-glutamate [RHEA:18321]
  L-valine + 2-oxoglutarate = 3-methyl-2-oxobutanoate + L-glutamate [RHEA:24813]
